# Propanoate metabolism - Arvicola amphibius (Eurasian water vole)
KEGG pathway aamp00640
Organism: Arvicola amphibius (Eurasian water vole) (Eukaryotes > Animals > Mammals > Rodents)
Derived from the reference map by orthology, which does not show that the pathway is active here.
Class: Metabolism > Carbohydrate metabolism

[Propanoyl-CoA metabolism, propanoyl-CoA => succinyl-CoA (module M00741, complete in this genome)]
1) Propanoyl-CoA => (S)-Methylmalonyl-CoA. ATP + Propanoyl-CoA + HCO3- <=> ADP + Orthophosphate + (S)-Methylmalonyl-CoA (R01859, EC 6.4.1.3). Catalysed by propionyl-CoA carboxylase alpha subunit: Pcca (119800229); propionyl-CoA carboxylase beta subunit: Pccb (119809905), 119805038.
2) (S)-Methylmalonyl-CoA <=> (R)-Methylmalonyl-CoA. (R)-Methylmalonyl-CoA <=> (S)-Methylmalonyl-CoA (R02765, EC 5.1.99.1). Catalysed by methylmalonyl-CoA/ethylmalonyl-CoA epimerase: Mcee (119802836).
3) (R)-Methylmalonyl-CoA <=> Succinyl-CoA (R00833, EC 5.4.99.2). Catalysed by methylmalonyl-CoA mutase: Mmut (119822205).

[Malonate semialdehyde pathway, propanoyl-CoA => acetyl-CoA (module M00013, partly present)]
1) Propanoyl-CoA <=> Propenoyl-CoA. Electron-transferring flavoprotein + Propanoyl-CoA <=> Reduced electron-transferring flavoprotein + Propenoyl-CoA (R04432, EC 1.3.8.1). Catalysed by butyryl-CoA dehydrogenase: Acads (119824528). Alternatively: Propanoyl-CoA + Oxygen <=> Propenoyl-CoA + Hydrogen peroxide (R12356, EC 1.3.3.6). Catalysed by acyl-CoA oxidase: Acox3 (119811785), Acox1 (119812010).
2) Propenoyl-CoA <=> 3-Hydroxypropionyl-CoA. 3-Hydroxypropionyl-CoA <=> Propenoyl-CoA + H2O (R03045, EC 4.2.1.17). Catalysed by enoyl-CoA hydratase: Echs1 (119814228); enoyl-CoA hydratase / 3-hydroxyacyl-CoA dehydrogenase / 3,2-trans-enoyl-CoA isomerase: Ehhadh (119825175); enoyl-CoA hydratase / long-chain 3-hydroxyacyl-CoA dehydrogenase: Hadha (119806471).
3) 3-Hydroxypropionyl-CoA => 3-Hydroxypropanoate. 3-Hydroxypropanoate + CoA <=> 3-Hydroxypropionyl-CoA + H2O (R03158, EC 3.1.2.4). Catalysed by 3-hydroxyisobutyryl-CoA hydrolase: Hibch (119803863).
4) 3-Hydroxypropanoate <=> 3-Oxopropanoate. Reaction R01608. No gene is listed for this step.
5) 3-Oxopropanoate => Acetyl-CoA. 3-Oxopropanoate + CoA + NAD+ <=> Acetyl-CoA + CO2 + NADH + H+ (R00705, EC 1.2.1.18, 1.2.1.27). Catalysed by malonate-semialdehyde dehydrogenase (acetylating) / methylmalonate-semialdehyde dehydrogenase: Aldh6a1 (119820016). Alternatively: 3-Oxopropanoate + CoA + NADP+ <=> Acetyl-CoA + CO2 + NADPH + H+ (R00706, EC 1.2.1.18). Catalysed by malonate-semialdehyde dehydrogenase (acetylating) / methylmalonate-semialdehyde dehydrogenase: Aldh6a1.

[Further reactions]
- Propanoyl-CoA <=> Propionyladenylate. Propionyladenylate + CoA <=> AMP + Propanoyl-CoA (R00926, EC 6.2.1.1, 6.2.1.17). Catalysed by acetyl-CoA synthetase: Acss1 (119814491), Acss2 (119815765); propionyl-CoA synthetase: Acss3 (119803230).
- Propionyladenylate <=> Propanoate. ATP + Propanoate <=> Diphosphate + Propionyladenylate (R01354, EC 6.2.1.1, 6.2.1.17). Catalysed by acetyl-CoA synthetase: Acss1, Acss2; propionyl-CoA synthetase: Acss3.
- Thiamin diphosphate + 2-Oxobutanoate => 2-(alpha-Hydroxypropyl)thiamine diphosphate. 2-Oxobutanoate + Thiamin diphosphate <=> 2-(alpha-Hydroxypropyl)thiamine diphosphate + CO2 (R10996, EC 1.2.4.4). Catalysed by 2-oxoisovalerate dehydrogenase E1 component subunit alpha: Bckdha (119820271); 2-oxoisovalerate dehydrogenase E1 component subunit beta: Bckdhb (119809098).
- 2-(alpha-Hydroxypropyl)thiamine diphosphate + Enzyme N6-(lipoyl)lysine <=> Enzyme N6-(S-propyldihydrolipoyl)lysine + Thiamin diphosphate (R10997, EC 1.2.4.4). Catalysed by 2-oxoisovalerate dehydrogenase E1 component subunit alpha: Bckdha; 2-oxoisovalerate dehydrogenase E1 component subunit beta: Bckdhb.
- Enzyme N6-(S-propyldihydrolipoyl)lysine => Enzyme N6-(dihydrolipoyl)lysine + Propanoyl-CoA. Propanoyl-CoA + Enzyme N6-(dihydrolipoyl)lysine <=> CoA + Enzyme N6-(S-propyldihydrolipoyl)lysine (R10998, EC 2.3.1.168). Catalysed by 2-oxoisovalerate dehydrogenase E2 component (dihydrolipoyl transacylase): Dbt (119800977).
- Enzyme N6-(dihydrolipoyl)lysine => Enzyme N6-(lipoyl)lysine. Enzyme N6-(dihydrolipoyl)lysine + NAD+ <=> Enzyme N6-(lipoyl)lysine + NADH + H+ (R07618, EC 1.8.1.4). Catalysed by dihydrolipoyl dehydrogenase: Dld (119818967).
- beta-Alanine <=> 3-Oxopropanoate. beta-Alanine + 2-Oxoglutarate <=> 3-Oxopropanoate + L-Glutamate (R00908, EC 2.6.1.19). Catalysed by 4-aminobutyrate aminotransferase / (S)-3-amino-2-methylpropionate transaminase: Abat (119811319).
- Acetyl-CoA => Malonyl-CoA. ATP + Acetyl-CoA + HCO3- <=> ADP + Orthophosphate + Malonyl-CoA (R00742, EC 6.4.1.2). Catalysed by acetyl-CoA carboxylase / biotin carboxylase 2: Acacb (119824641); acetyl-CoA carboxylase / biotin carboxylase 1: Acaca (119811154).
- Malonyl-CoA => Acetyl-CoA. Malonyl-CoA <=> Acetyl-CoA + CO2 (R00233, EC 4.1.1.9). Catalysed by malonyl-CoA decarboxylase: Mlycd (119801930).
- (S)-Methylmalonyl-CoA => Propanoyl-CoA. (S)-Methylmalonyl-CoA <=> Propanoyl-CoA + CO2 (R00923, EC 4.1.1.-). Catalysed by ethylmalonyl-CoA/methylmalonyl-CoA decarboxylase: Echdc1 (119820353).
- (S)-Methylmalonate semialdehyde => Propanoyl-CoA. (S)-Methylmalonate semialdehyde + CoA + NAD+ <=> Propanoyl-CoA + CO2 + NADH + H+ (R00935, EC 1.2.1.27). Catalysed by malonate-semialdehyde dehydrogenase (acetylating) / methylmalonate-semialdehyde dehydrogenase: Aldh6a1.
- Succinate <=> Succinyl-CoA. GTP + Succinate + CoA <=> GDP + Orthophosphate + Succinyl-CoA (R00432, EC 6.2.1.4). Catalysed by succinyl-CoA synthetase alpha subunit: 119816369, Suclg1 (119806965); succinyl-CoA synthetase beta subunit: Suclg2 (119806648), Sucla2 (119799959).
- 2-Hydroxybutanoic acid <=> 2-Oxobutanoate. 2-Hydroxybutanoic acid + NAD+ <=> 2-Oxobutanoate + NADH + H+ (R01000, EC 1.1.1.27). Catalysed by L-lactate dehydrogenase: Ldhal6b (119821331), 121677285, 119802672, Ldha (119802859), Ldhb (119807001).

[Compounds on the reference map, across all species]
Acetyl-CoA; Succinate; Thiamin diphosphate; Malonyl-CoA; Succinyl-CoA; beta-Alanine; Propanoyl-CoA; 2-Oxobutanoate; Glycerone phosphate; Propanoate; (S)-Lactate; 3-Oxopropanoate; (S)-Lactaldehyde; Propanal; Acrylic acid; Methylglyoxal; Propane-1,2-diol; (S)-Methylmalonyl-CoA; Propynoate; Lactoyl-CoA; Propenoyl-CoA; 3-Hydroxypropanoate; (R)-Methylmalonyl-CoA; Methylmalonate; 2-Methylcitrate; beta-Alanyl-CoA; Propanoyl phosphate; (Z)-But-2-ene-1,2,3-tricarboxylate; (2S,3R)-3-Hydroxybutane-1,2,3-tricarboxylate; Hydroxyacetone; 3-Hydroxypropionyl-CoA; Propane-1-ol; Propionyladenylate; 2-Hydroxybutanoic acid; 3-Oxopropionyl-CoA; (S)-Methylmalonate semialdehyde; Enzyme N6-(lipoyl)lysine; Enzyme N6-(dihydrolipoyl)lysine; 2-(alpha-Hydroxypropyl)thiamine diphosphate; Enzyme N6-(S-propyldihydrolipoyl)lysine; 2-Methyl-trans-aconitate

[Modules complete in this genome]
- Propanoyl-CoA metabolism, propanoyl-CoA => succinyl-CoA (M00741)

[Related pathways]
- Glycolysis / Gluconeogenesis; Citrate cycle (TCA cycle); Glycine, serine and threonine metabolism; Cysteine and methionine metabolism; Valine, leucine and isoleucine degradation; beta-Alanine metabolism; Pyruvate metabolism; Pantothenate and CoA biosynthesis
